DTTP biosynthesis in Allobosea lathyri

Class: Pyrimidine metabolism. Proteins placed by automatic annotation (unreviewed entries).

Member: thymidylate synthase (EC 2.1.1.45). Genes: thyA (SAMN04488115_103162, A0A1H5XAQ2)
  dUMP + (6R)-5,10-methylene-5,6,7,8-tetrahydrofolate = 7,8-dihydrofolate + dTMP [RHEA:12104]
